L-cysteine biosynthesis in Kaustia mangrovi

Class: Amino-acid biosynthesis. Proteins placed by automatic annotation (unreviewed entries).

Sub-pathway: L-cysteine from L-serine
Step 1 of 2: serine O-acetyltransferase (EC 2.3.1.30). Genes: cysE (HW532_00070, A0A7S8HA79)
  L-serine + acetyl-CoA = O-acetyl-L-serine + CoA [RHEA:24560]
